# Glycolysis / Gluconeogenesis - Flavobacterium azooxidireducens
KEGG pathway faz00010
Organism: Flavobacterium azooxidireducens (Prokaryotes > Bacteria > Bacteroidota > Flavobacterium)
Genes are placed on KEGG's reference pathway by orthology. The organism may not use every step.
Class: Metabolism > Carbohydrate metabolism

## Gluconeogenesis, oxaloacetate => fructose-6P (module M00003, complete in this genome)
(1) Oxaloacetate => Phosphoenolpyruvate. ATP + Oxaloacetate <=> ADP + Phosphoenolpyruvate + CO2 (R00341, EC 4.1.1.49). Catalysed by phosphoenolpyruvate carboxykinase (ATP): pckA (M0M57_01545), pckA (M0M57_08440).
(2) Phosphoenolpyruvate <=> 2-Phospho-D-glycerate. 2-Phospho-D-glycerate <=> Phosphoenolpyruvate + H2O (R00658, EC 4.2.1.11). Catalysed by enolase 1/2/3: eno (M0M57_10050).
(3) 2-Phospho-D-glycerate <=> 3-Phospho-D-glycerate (R01518, EC 5.4.2.12). Catalysed by 2,3-bisphosphoglycerate-independent phosphoglycerate mutase: gpmI (M0M57_03920).
(4) 3-Phospho-D-glycerate <=> 3-Phospho-D-glyceroyl phosphate. ATP + 3-Phospho-D-glycerate <=> ADP + 3-Phospho-D-glyceroyl phosphate (R01512, EC 2.7.2.3). Catalysed by phosphoglycerate kinase: M0M57_06435.
(5) 3-Phospho-D-glyceroyl phosphate <=> D-Glyceraldehyde 3-phosphate. D-Glyceraldehyde 3-phosphate + Orthophosphate + NAD+ <=> 3-Phospho-D-glyceroyl phosphate + NADH + H+ (R01061, EC 1.2.1.12). Catalysed by glyceraldehyde 3-phosphate dehydrogenase (phosphorylating): M0M57_00090, gap (M0M57_10895), gap (M0M57_16105).
(6) D-Glyceraldehyde 3-phosphate <=> Glycerone phosphate (R01015, EC 5.3.1.1). Catalysed by triosephosphate isomerase (TIM): tpiA (M0M57_01445).
(7) Glycerone phosphate + D-Glyceraldehyde 3-phosphate <=> D-Fructose 1,6-bisphosphate. D-Fructose 1,6-bisphosphate <=> Glycerone phosphate + D-Glyceraldehyde 3-phosphate (R01068, EC 4.1.2.13). Catalysed by fructose-bisphosphate aldolase, class II: fbaA (M0M57_09260).
(8) D-Fructose 1,6-bisphosphate => D-Fructose 6-phosphate. D-Fructose 1,6-bisphosphate + H2O <=> D-Fructose 6-phosphate + Orthophosphate (R00762, EC 3.1.3.11). Catalysed by fructose-1,6-bisphosphatase I: fbp (M0M57_07875).

## Pyruvate oxidation, pyruvate => acetyl-CoA (module M00307, complete in this genome)
(1) Pyruvate + Thiamin diphosphate => 2-(alpha-Hydroxyethyl)thiamine diphosphate. Pyruvate + Thiamin diphosphate <=> 2-(alpha-Hydroxyethyl)thiamine diphosphate + CO2 (R00014, EC 1.2.4.1). Catalysed by pyruvate dehydrogenase E1 component subunit alpha: pdhA (M0M57_03150); pyruvate dehydrogenase E1 component subunit beta: M0M57_09330.
(2) 2-(alpha-Hydroxyethyl)thiamine diphosphate + Enzyme N6-(lipoyl)lysine <=> [Dihydrolipoyllysine-residue acetyltransferase] S-acetyldihydrolipoyllysine + Thiamin diphosphate (R03270, EC 1.2.4.1). Catalysed by pyruvate dehydrogenase E1 component subunit alpha: pdhA; pyruvate dehydrogenase E1 component subunit beta: M0M57_09330.
(3) [Dihydrolipoyllysine-residue acetyltransferase] S-acetyldihydrolipoyllysine <=> Acetyl-CoA + Enzyme N6-(dihydrolipoyl)lysine. Acetyl-CoA + Enzyme N6-(dihydrolipoyl)lysine <=> CoA + [Dihydrolipoyllysine-residue acetyltransferase] S-acetyldihydrolipoyllysine (R02569, EC 2.3.1.12). Catalysed by pyruvate dehydrogenase E2 component (dihydrolipoyllysine-residue acetyltransferase): M0M57_03155.
* Alternative to steps 1-3: Pyruvate => Acetyl-CoA. Pyruvate + CoA + NAD+ <=> Acetyl-CoA + CO2 + NADH + H+ (R00209, EC 1.2.1.104). Catalysed by pyruvate dehydrogenase E1 component subunit alpha: pdhA; pyruvate dehydrogenase E1 component subunit beta: M0M57_09330; dihydrolipoyl dehydrogenase: lpdA (M0M57_01505), lpdA (M0M57_01540); pyruvate dehydrogenase E2 component (dihydrolipoyllysine-residue acetyltransferase): M0M57_03155.
(4) Enzyme N6-(dihydrolipoyl)lysine <=> Enzyme N6-(lipoyl)lysine. Enzyme N6-(dihydrolipoyl)lysine + NAD+ <=> Enzyme N6-(lipoyl)lysine + NADH + H+ (R07618, EC 1.8.1.4). Catalysed by dihydrolipoyl dehydrogenase: lpdA.

## Glycolysis (Embden-Meyerhof pathway), glucose => pyruvate (module M00001, partly present)
(1) alpha-D-Glucose => alpha-D-Glucose 6-phosphate. Reaction R01786 or R02189 or R09085. No gene is listed for this step.
(2) alpha-D-Glucose 6-phosphate <=> D-Fructose 6-phosphate (R13199, EC 5.3.1.9). Catalysed by glucose-6-phosphate isomerase: pgi (M0M57_07215).
(3) D-Fructose 6-phosphate => D-Fructose 1,6-bisphosphate. ATP + D-Fructose 6-phosphate <=> ADP + D-Fructose 1,6-bisphosphate (R00756, EC 2.7.1.11). Catalysed by 6-phosphofructokinase 1: pfkA (M0M57_16110).
(4) D-Fructose 1,6-bisphosphate <=> Glycerone phosphate + D-Glyceraldehyde 3-phosphate. Reaction R01068 (fbaA), as in step 7 of module M00003.
(5) Glycerone phosphate <=> D-Glyceraldehyde 3-phosphate. Reaction R01015 (tpiA), as in step 6 of module M00003.
(6) D-Glyceraldehyde 3-phosphate <=> 3-Phospho-D-glyceroyl phosphate. Reaction R01061 (M0M57_00090, gap), as in step 5 of module M00003.
(7) 3-Phospho-D-glyceroyl phosphate <=> 3-Phospho-D-glycerate. Reaction R01512 (M0M57_06435), as in step 4 of module M00003.
(8) 3-Phospho-D-glycerate <=> 2-Phospho-D-glycerate. Reaction R01518 (gpmI), as in step 3 of module M00003.
(9) 2-Phospho-D-glycerate <=> Phosphoenolpyruvate. Reaction R00658 (eno), as in step 2 of module M00003.
(10) Phosphoenolpyruvate => Pyruvate. ATP + Pyruvate <=> ADP + Phosphoenolpyruvate (R00200, EC 2.7.1.40). Catalysed by pyruvate kinase: pyk (M0M57_05715).

## Further reactions
* alpha-D-Glucose 6-phosphate <=> beta-D-Glucose 6-phosphate (R02739, EC 5.3.1.9). Catalysed by glucose-6-phosphate isomerase: pgi.
* alpha-D-Glucose 6-phosphate <=> beta-D-Fructose 6-phosphate (R02740, EC 5.3.1.9). Catalysed by glucose-6-phosphate isomerase: pgi.
* Acetate => Acetyl-CoA. ATP + Acetate + CoA <=> AMP + Diphosphate + Acetyl-CoA (R00235, EC 6.2.1.1). Catalysed by acetyl-CoA synthetase: acs (M0M57_14410).
* Acetaldehyde <=> Acetate. Acetaldehyde + NAD+ + H2O <=> Acetate + NADH + H+ (R00710, EC 1.2.1.3). Catalysed by aldehyde dehydrogenase (NAD+): M0M57_00905.
* D-Glucose 1-phosphate => alpha-D-Glucose. D-Glucose 1-phosphate + H2O <=> alpha-D-Glucose + Orthophosphate (R00947, EC 3.1.3.10). Catalysed by glucose-1-phosphatase: M0M57_16680.

## Modules complete in this genome
* Glycolysis, core module involving three-carbon compounds (M00002)
* Gluconeogenesis, oxaloacetate => fructose-6P (M00003)
* Pyruvate oxidation, pyruvate => acetyl-CoA (M00307)
